Organism: Spirodela polyrhiza
Source: MapMan bin assignment (MapMan store resource 545)

Methylmalonate-semialdehyde dehydrogenase (1):
spipo0g0060300

MapMan bin: Amino acid metabolism > amino acid degradation > branched-chain amino acids > valine
Identifier: 4.6.7.6
Parent bin: Amino acid metabolism > amino acid degradation > branched-chain amino acids
Child terms with annotated genes: Amino acid metabolism > amino acid degradation > branched-chain amino acids > valine > methylmalonate-semialdehyde dehydrogenase (MMSD) (1)
